A KEGG organism pathway
Organism: Alosa sapidissima (American shad) (Eukaryotes > Animals > Fishes > other Teleostei)
The steps and any description are KEGG's general ones. This genome's genes are matched to them by orthology.

## Genes
- get3 (121719539): (RefSeq) ATPase GET3 [K01551; EC 7.3.2.7, 7.3.-.-]
- srp14 (121693481): signal recognition particle subunit SRP14 [K03104]
- srp19 (121715995): signal recognition particle subunit SRP19 [K03105]
- srp54 (121693331): (RefSeq) signal recognition particle 54 kDa protein [K03106; EC 3.6.5.4]
- srp68 (121718188): signal recognition particle subunit SRP68 [K03107]
- srp72 (121694571): signal recognition particle subunit SRP72 [K03108]
- srp9 (121712233): signal recognition particle subunit SRP9 [K03109]
- oxa1l (121690260): YidC/Oxa1 family membrane protein insertase [K03217]
- sec61g (121687981): protein transport protein SEC61 subunit gamma and related proteins [K07342]
- 121716160: protein transport protein SEC61 subunit gamma and related proteins [K07342]
- sec61b (121721282): protein transport protein SEC61 subunit beta [K09481]
- hspa5 (121679866): (RefSeq) endoplasmic reticulum chaperone BiP [K09490; EC 5.6.1.10]
- 121680660: endoplasmic reticulum chaperone BiP-like [K09490; EC 5.6.1.10]
- sec63 (121712308): translocation protein SEC63 [K09540]
- immp1l (121681884): mitochondrial inner membrane protease subunit 1 [K09647; EC 3.4.21.-]
- immp2l (121723718): mitochondrial inner membrane protease subunit 2 [K09648; EC 3.4.21.-]
- sec61a1a (121707095): protein transport protein SEC61 subunit alpha [K10956]
- sec62 (121707878): translocation protein SEC62 [K12275]
- spcs1 (121706580): signal peptidase complex subunit 1 [K12946; EC 3.4.-.-]
- spcs2 (121683826): signal peptidase complex subunit 2 [K12947; EC 3.4.-.-]
- spcs3 (121705720): signal peptidase complex subunit 3 [K12948; EC 3.4.-.-]
- sec11a (121724577): (RefSeq) signal peptidase complex catalytic subunit SEC11A [K13280; EC 3.4.21.89]
- srpra (121683431): signal recognition particle receptor subunit alpha [K13431]
- sgta (121677661): small glutamine-rich tetratricopeptide repeat-containing protein alpha [K16365]
- get1 (121683651): (RefSeq) guided entry of tail-anchored proteins factor 1 [K22384]
- get4 (121705665): Golgi to ER traffic protein 4 [K23387]
- ubl4a (121714774): ubiquitin-like protein 4 [K23388]
- bag6l (121696285): large proline-rich protein BAG6 [K23390]
- tmem208 (121694898): (RefSeq) transmembrane protein 208 [K27164]

Name of this pathway: Protein export - Alosa sapidissima (American shad)
KEGG pathway asad03060
Class: Genetic Information Processing > Folding, sorting and degradation

The protein export is the active transport of proteins from the cytoplasm to the exterior of the cell, or to the periplasmic compartment in Gram-negative bacteria. The sec dependent pathway is the general protein export system that transports newly synthesized proteins into or across the cell membrane. The translocation channel is formed from a conserved trimeric membrane protein complex, called the Sec61/SecY complex. The twin-arginine translocation (Tat) pathway is another protein transport system that transports folded proteins in bacteria, archaea, and chloroplasts. Many Tat systems comprise three functionally different membrane proteins, TatA, TatB, and TatC, but TatA and TatE seem to have overlapping functions, with TatA having by far the more important role.
